Organism: Homo sapiens

Components:
TRIM37 (E3 ubiquitin-protein ligase TRIM37, UniProt O94972)
ZNF484 (Zinc finger protein 484, UniProt Q5JVG2)
ZNF677 (Zinc finger protein 677, UniProt Q86XU0)
ZNF610 (Zinc finger protein 610, UniProt Q8N9Z0)
MAP10 (Microtubule-associated protein 10, UniProt Q9P2G4)

hu.MAP: huMAP3_14488.1
Evidence: machine learning method evidence used in automatic assertion (ECO:0008004)

Complex: Predicted complex MAP10-TRIM37-ZNF484-ZNF610 and others
Complex Portal accession: CPX-22828